L-cysteine biosynthesis in Novosphingobium nitrogenifigens DSM 19370

Class: Amino-acid biosynthesis. Proteins placed by automatic annotation (unreviewed entries).

Sub-pathway: L-cysteine from L-serine
Step 2 of 2: cysteine synthase (EC 2.5.1.47). Genes: Y88_0868 (F1Z9D2)
  O-acetyl-L-serine + hydrogen sulfide = L-cysteine + acetate [RHEA:14829]
